Chorismate biosynthesis in Streptococcus chosunensis

Class: Metabolic intermediate biosynthesis. Proteins placed by automatic annotation (unreviewed entries).

Sub-pathway: chorismate from D-erythrose 4-phosphate and phosphoenolpyruvate
Step 1 of 7: 3-deoxy-7-phosphoheptulonate synthase (EC 2.5.1.54). Genes: D7D54_00495 (A0A3B0BN94), D7D54_00490 (A0A3B0BP35)
  D-erythrose 4-phosphate + phosphoenolpyruvate + H2O = 7-phospho-2-dehydro-3-deoxy-D-arabino-heptonate + phosphate [RHEA:14717]
Step 2 of 7: 3-dehydroquinate synthase (EC 4.2.3.4). Genes: aroB (D7D54_01495, A0A3B0BLT9)
  7-phospho-2-dehydro-3-deoxy-D-arabino-heptonate = 3-dehydroquinate + phosphate [RHEA:21968]
Step 3 of 7: 3-dehydroquinate dehydratase (EC 4.2.1.10). Genes: aroD (D7D54_01485, A0A3B0BME2)
  3-dehydroquinate = 3-dehydroshikimate + H2O [RHEA:21096]
Step 4 of 7: shikimate dehydrogenase (NADP(+)) (EC 1.1.1.25). Genes: aroE (D7D54_01490, A0A3B0BL02)
  shikimate + NADP(+) = 3-dehydroshikimate + NADPH + H(+) [RHEA:17737]
Step 5 of 7: shikimate kinase (EC 2.7.1.71). Genes: aroK (D7D54_01520, A0A3B0BPE2)
  shikimate + ATP = 3-phosphoshikimate + ADP + H(+) [RHEA:13121]
Step 6 of 7: 3-phosphoshikimate 1-carboxyvinyltransferase (EC 2.5.1.19). Genes: aroA (D7D54_01515, A0A3B0BIX3)
  3-phosphoshikimate + phosphoenolpyruvate = 5-O-(1-carboxyvinyl)-3-phosphoshikimate + phosphate [RHEA:21256]
Step 7 of 7: chorismate synthase (EC 4.2.3.5). Genes: aroC (D7D54_01500, A0A3B0BKX0)
  5-O-(1-carboxyvinyl)-3-phosphoshikimate = chorismate + phosphate [RHEA:21020]
